One subsystem of Gut microbiome atlas model msp_1838, a genome-scale metabolic model of unclassified Fusobacterium (metagenomic species pangenome msp_1838): 3 reactions.
The model file names no subsystems; reactions are grouped by the subsystem or pathway that their identifiers have in BiGG, VMH, KEGG or MetaCyc, so a group may be only a fragment of its pathway.

reaction | equation | compartment | EC | gene rule | PMID
rxn07679 | H2O + trans-2-Enoyl-OPC8-CoA -> 3-Hydroxy-OPC8-CoA | cytosol | 4.2.1.17, 4.2.1.74 | - | -
rxn07683 | H2O + trans-2-Enoyl-OPC6-CoA -> 3-Hydroxy-OPC6-CoA | cytosol | 4.2.1.17, 4.2.1.74 | - | -
rxn07687 | H2O + trans-2-Enoyl-OPC4-CoA -> 3-Hydroxy-OPC4-CoA | cytosol | 4.2.1.17, 4.2.1.74 | - | -

Subsystem: alpha-Linolenic acid metabolism